Cysteine Metabolism in Knoellia sinensis KCTC 19936
Subsystem of EMBL GEMs Knoellia sinensis KCTC 19936, a genome-scale metabolic model of Knoellia sinensis KCTC 19936. It holds 11 reactions and 16 genes.
The model file names no subsystems; reactions are grouped by the subsystem or pathway that their identifiers have in BiGG, VMH, KEGG or MetaCyc, so a group may be only a fragment of its pathway.

1. Alanyl aminopeptidase (cys-gly), EC 3.4.13.18
   Cys-Gly + H2O -> L-Cysteine + Glycine  (cytosol)
   Genes: WP_035911107.1 or WP_035913101.1 or WP_035913988.1 or WP_084071941.1

2. Cysteine synthase  Thiosulfate, EC 2.5.1.47, 2.5.1.49, 4.2.99.8
   O-Acetyl-L-serine + Reduced thioredoxin + Thiosulfate <-> Acetate + L-Cysteine + H+ + Sulfite + Oxidized thioredoxin  (cytosol)
   Genes: WP_035916959.1

3. Sulfate adenyltransferase, EC 2.7.7.4
   ATP + GTP + H2O + Sulfate -> Adenosine 5'-phosphosulfate + GDP + Phosphate + Diphosphate  (cytosol)
   Genes: WP_035913337.1 or (WP_035914091.1 and WP_035914453.1)

4. Adenylyl-sulfate kinase, EC 2.7.1.25
   Adenosine 5'-phosphosulfate + ATP -> ADP + H+ + 3'-Phosphoadenylyl sulfate  (cytosol)
   Genes: WP_035910590.1 or (WP_035914091.1 and WP_035914453.1)

5. Phosphoadenylyl-sulfate reductase (thioredoxin), EC 1.8.4.8
   3'-Phosphoadenylyl sulfate + Reduced thioredoxin -> 2 H+ + Adenosine 3',5'-bisphosphate + Sulfite + Oxidized thioredoxin  (cytosol)
   Genes: WP_035912010.1 or WP_035914095.1 or WP_035917779.1

6. 3',5'-bisphosphate nucleotidase, EC 3.1.3.7
   H2O + Adenosine 3',5'-bisphosphate -> AMP + Phosphate  (cytosol)

7. Serine O-acetyltransferase, EC 2.3.1.30
   Acetyl-CoA + L-Serine <-> O-Acetyl-L-serine + CoA  (cytosol)
   Genes: WP_035916958.1 or WP_052109329.1

8. Cysteine synthase, EC 2.5.1.65
   O-Acetyl-L-serine + Hydrogen sulfide -> Acetate + L-Cysteine + H+  (cytosol)
   Genes: WP_035915189.1 or WP_035916959.1 or WP_084072339.1

9. Cysteine synthase, EC 2.5.1.47, 2.5.1.65
   O-Acetyl-L-serine + Hydrogen sulfide -> Acetate + L-Cysteine  (cytosol)
   Genes: WP_035916959.1

10. O-acetyl-L-serine sulfhydrylase, EC 2.5.1.47
   O-Acetyl-L-serine + Thiosulfate -> Acetate + S-Sulfo-L-cysteine  (cytosol)
   Genes: WP_035915189.1 or WP_035916959.1

11. S-sulfo-L-cysteine sulfite lyase
   2 Reduced glutathione + S-Sulfo-L-cysteine -> L-Cysteine + Oxidized glutathione + H+ + Sulfite  (cytosol)